Organism: Homo sapiens

Components:
COX7A2L (Cytochrome c oxidase subunit 7A2-like, mitochondrial, UniProt O14548)
OPLAH (5-oxoprolinase, UniProt O14841)
UQCRQ (Cytochrome b-c1 complex subunit 8, UniProt O14949)
LAT (Linker for activation of T-cells family member 1, UniProt O43561)
CYTB (Cytochrome b, UniProt P00156)
COX1 (Cytochrome c oxidase subunit 1, UniProt P00395)
COX3 (Cytochrome c oxidase subunit 3, UniProt P00414)
COX6C (Cytochrome c oxidase subunit 6C, UniProt P09669)
COX5B (Cytochrome c oxidase subunit 5B, mitochondrial, UniProt P10606)
COX6A1 (Cytochrome c oxidase subunit 6A1, mitochondrial, UniProt P12074)
UNG (Uracil-DNA glycosylase, UniProt P13051)
COX4I1 (Cytochrome c oxidase subunit 4 isoform 1, mitochondrial, UniProt P13073)
COX7A2 (Cytochrome c oxidase subunit 7A2, mitochondrial, UniProt P14406)
ATP1B2 (Sodium/potassium-transporting ATPase subunit beta-2, UniProt P14415)
COX6B1 (Cytochrome c oxidase subunit 6B1, UniProt P14854)
UQCRB (Cytochrome b-c1 complex subunit 7, UniProt P14927)
COX5A (Cytochrome c oxidase subunit 5A, mitochondrial, UniProt P20674)
UQCRC1 (Cytochrome b-c1 complex subunit 1, mitochondrial, UniProt P31930)
UQCRFS1 (Cytochrome b-c1 complex subunit Rieske, mitochondrial, UniProt P47985)
LYRM7 (Complex III assembly factor LYRM7, UniProt Q5U5X0)
TMEM220 (Transmembrane protein 220, UniProt Q6QAJ8)
CASD1 (N-acetylneuraminate (7)9-O-acetyltransferase, UniProt Q96PB1)
PTGES2 (Prostaglandin E synthase 2, UniProt Q9H7Z7)
GPR34 (Probable G protein-coupled receptor 34, UniProt Q9UPC5)
CPQ (Carboxypeptidase Q, UniProt Q9Y646)

hu.MAP: huMAP3_12170.1
Evidence: machine learning method evidence used in automatic assertion (ECO:0008004)

Complex: Predicted complex ATP1B2-CASD1-COX1-COX3 and others
Complex Portal accession: CPX-25265